Homologous recombination - Emergencia sp. JLR.KK010
KEGG pathway emj03440
Organism: Emergencia sp. JLR.KK010 (Prokaryotes > Bacteria > Clostridia > Emergencia)
Derived from the reference map by orthology, which does not show that the pathway is active here.
Only part of this genome's gene assignments is listed here.
Class: Genetic Information Processing > Replication and repair

[Genes]
* ruvC (V1225_10490): crossover junction endodeoxyribonuclease RuvC [K01159; EC 3.1.21.10]
* dnaB (V1225_02460): replicative DNA helicase [K02314; EC 5.6.2.3]
* dnaG (V1225_10055): DNA primase [K02316; EC 2.7.7.101]
* polA (V1225_09645): DNA polymerase I [K02335; EC 2.7.7.7]
* dnaN (V1225_02540): DNA polymerase III subunit beta [K02338; EC 2.7.7.7]
* holA (V1225_10760): DNA polymerase III subunit delta [K02340; EC 2.7.7.7]
* dnaX (V1225_04880): DNA polymerase III subunit gamma/tau [K02343; EC 2.7.7.7]
* ruvB (V1225_10480): holliday junction DNA helicase RuvB [K03551; EC 5.6.2.4]
* recA (V1225_10200): recombination protein RecA [K03553]
* recO (V1225_12120): DNA repair protein RecO (recombination protein O) [K03584]
* recF (V1225_02545): DNA replication and repair protein RecF [K03629]
* recN (V1225_10500): DNA repair protein RecN (Recombination protein N) [K03631]
* recG (V1225_10295): ATP-dependent DNA helicase RecG [K03655; EC 5.6.2.4]
* priA (V1225_10825): primosomal protein N' (replication factor Y) (superfamily II helicase) [K04066; EC 5.6.2.4]
* recJ (V1225_06500): single-stranded-DNA-specific exonuclease [K07462; EC 3.1.-.-]
* addA (V1225_06430): ATP-dependent helicase/nuclease subunit A [K16898; EC 5.6.2.4, 3.1.-.-]
